Solute transport > carrier-mediated transport > APC superfamily > NCS-2 family
Ananas comosus, MapMan bin assignment (PLAZA 5.0)

Identifier: 24.2.3.3
Parent bin: Solute transport > carrier-mediated transport > APC superfamily
Child terms with annotated genes: Solute transport > carrier-mediated transport > APC superfamily > NCS-2 family > purine transporter (AZG) (3); Solute transport > carrier-mediated transport > APC superfamily > NCS-2 family > solute transporter (NAT) (10)

Solute transport > carrier-mediated transport > APC superfamily > NCS-2 family > purine transporter (AZG) (3):
LOC109722877, LOC109723711, LOC109708359

Solute transport > carrier-mediated transport > APC superfamily > NCS-2 family > solute transporter (NAT) (10):
Aco000969 Aco002910 Aco017944 Aco024025 Aco028377 Aco028378 LOC109703529 LOC109712967 LOC109720599 LOC109728657
